XMP biosynthesis via de novo pathway in Vibrio brasiliensis LMG 20546

Class: Purine metabolism. Proteins placed by automatic annotation (unreviewed entries).

Sub-pathway: XMP from IMP
Step 1 of 1: IMP dehydrogenase (EC 1.1.1.205). Genes: guaB (VIBR0546_18561, E8LQ27)
  IMP + NAD(+) + H2O = XMP + NADH + H(+) [RHEA:11708]
